MapMan bin: Enzyme classification > EC_5 isomerases > EC_5.3 intramolecular oxidoreductase
Species: Ceratophyllum demersum
Database: MapMan bin assignment (PLAZA 5.0)
Identifier: 50.5.3
Parent bin: Enzyme classification > EC_5 isomerases

Genes assigned to this bin (2):
- CDE04G0897
- CDE10G0303
